One subsystem of Gut microbiome atlas model msp_0989, a genome-scale metabolic model of unclassified Coprococcus (metagenomic species pangenome msp_0989): 3 reactions.
The model file names no subsystems; reactions are grouped by the subsystem or pathway that their identifiers have in BiGG, VMH, KEGG or MetaCyc, so a group may be only a fragment of its pathway.

1. D-galactarate hydro-lyase, EC 4.2.1.42
   D-Mucic acid → H2O + 5-Dehydro-4-deoxy-D-glucarate  (cytosol)

2. rxn07489, EC 3.1.3.-
   H2O + L-Galactose 1-phosphate → Phosphate + H+ + L-Galactose  (cytosol)

3. L-ascorbate 6-phosphate lactonase, EC 3.1.1.-
   H2O + L-Ascorbate 6-phosphate → 3-keto-L-gulonate-6-phosphate  (cytosol)

Subsystem: Ascorbate and aldarate metabolism